UMP biosynthesis via de novo pathway in Pelistega suis

Class: Pyrimidine metabolism. Proteins placed by automatic annotation (unreviewed entries).

Sub-pathway: (S)-dihydroorotate from bicarbonate
Step 1 of 3: carbamoyl-phosphate synthase (glutamine-hydrolyzing) (EC 6.3.5.5); glutaminase (EC 3.5.1.2). Genes: carA (HKX39_06655, A0A849P8I4)
  hydrogencarbonate + L-glutamine + 2 ATP + H2O = carbamoyl phosphate + L-glutamate + 2 ADP + phosphate + 2 H(+) [RHEA:18633]
  L-glutamine + H2O = L-glutamate + NH4(+) [RHEA:15889]
Step 1 of 3: carbamoyl-phosphate synthase (glutamine-hydrolyzing) (EC 6.3.5.5); carbamoyl-phosphate synthase (ammonia) (EC 6.3.4.16). Genes: carB (HKX39_06650, A0A849PAA3)
  hydrogencarbonate + L-glutamine + 2 ATP + H2O = carbamoyl phosphate + L-glutamate + 2 ADP + phosphate + 2 H(+) [RHEA:18633]
  hydrogencarbonate + NH4(+) + 2 ATP = carbamoyl phosphate + 2 ADP + phosphate + 2 H(+) [RHEA:18029]
Step 2 of 3: aspartate carbamoyltransferase (EC 2.1.3.2). Genes: pyrB (HKX39_09375, A0A849P8Q1)
  carbamoyl phosphate + L-aspartate = N-carbamoyl-L-aspartate + phosphate + H(+) [RHEA:20013]
Step 3 of 3: dihydroorotase (EC 3.5.2.3). Genes: pyrC (HKX39_07655, A0A849P4N7)
  (S)-dihydroorotate + H2O = N-carbamoyl-L-aspartate + H(+) [RHEA:24296]

Sub-pathway: orotate from (S)-dihydroorotate (quinone route)
Step 1 of 1: dihydroorotate dehydrogenase (quinone) (EC 1.3.5.2). Genes: pyrD (HKX39_02640, A0A849P6A0)
  (S)-dihydroorotate + a quinone = orotate + a quinol [RHEA:30187]

Sub-pathway: UMP from orotate
Step 1 of 2: orotate phosphoribosyltransferase (EC 2.4.2.10). Genes: pyrE (HKX39_09090, A0A849P5D9)
  orotidine 5'-phosphate + diphosphate = orotate + 5-phospho-alpha-D-ribose 1-diphosphate [RHEA:10380]
Step 2 of 2: orotidine-5'-phosphate decarboxylase (EC 4.1.1.23). Genes: pyrF (HKX39_07055, A0A849PAI9)
  orotidine 5'-phosphate + H(+) = UMP + CO2 [RHEA:11596]
